IMP biosynthesis via de novo pathway in Streptomyces globosus

Class: Purine metabolism. Proteins placed by automatic annotation (unreviewed entries).

Sub-pathway: IMP from 5-formamido-1-(5-phospho-D-ribosyl)imidazole-4-carboxamide
Step 1 of 1: IMP cyclohydrolase (EC 3.5.4.10); phosphoribosylaminoimidazolecarboxamide formyltransferase (EC 2.1.2.3). Genes: purH (C0216_03410, A0A344TVE2)
  IMP + H2O = 5-formamido-1-(5-phospho-D-ribosyl)imidazole-4-carboxamide [RHEA:18445]
  (6R)-10-formyltetrahydrofolate + 5-amino-1-(5-phospho-beta-D-ribosyl)imidazole-4-carboxamide = 5-formamido-1-(5-phospho-D-ribosyl)imidazole-4-carboxamide + (6S)-5,6,7,8-tetrahydrofolate [RHEA:22192]

Sub-pathway: N(1)-(5-phospho-D-ribosyl)glycinamide from 5-phospho-alpha-D-ribose 1-diphosphate
Step 1 of 2: amidophosphoribosyltransferase (EC 2.4.2.14). Genes: purF (C0216_29665, A0A344U815)
  5-phospho-beta-D-ribosylamine + L-glutamate + diphosphate = 5-phospho-alpha-D-ribose 1-diphosphate + L-glutamine + H2O [RHEA:14905]
Step 2 of 2: phosphoribosylamine--glycine ligase (EC 6.3.4.13). Genes: purD (C0216_29740, A0A344U826)
  5-phospho-beta-D-ribosylamine + glycine + ATP = N(1)-(5-phospho-beta-D-ribosyl)glycinamide + ADP + phosphate + H(+) [RHEA:17453]

Sub-pathway: N(2)-formyl-N(1)-(5-phospho-D-ribosyl)glycinamide from N(1)-(5-phospho-D-ribosyl)glycinamide (10-formyl THF route)
Step 1 of 1: phosphoribosylglycinamide formyltransferase 1 (EC 2.1.2.2). Genes: purN (C0216_03405, A0A344TVE1)
  N(1)-(5-phospho-beta-D-ribosyl)glycinamide + (6R)-10-formyltetrahydrofolate = N(2)-formyl-N(1)-(5-phospho-beta-D-ribosyl)glycinamide + (6S)-5,6,7,8-tetrahydrofolate + H(+) [RHEA:15053]

Sub-pathway: 5-amino-1-(5-phospho-D-ribosyl)imidazole from N(2)-formyl-N(1)-(5-phospho-D-ribosyl)glycinamide
Step 1 of 2: phosphoribosylformylglycinamidine synthase (EC 6.3.5.3). Genes: purL (C0216_29680, A0A344U817), purS (C0216_29690, A0A344U819)
  N(2)-formyl-N(1)-(5-phospho-beta-D-ribosyl)glycinamide + L-glutamine + ATP + H2O = 2-formamido-N(1)-(5-O-phospho-beta-D-ribosyl)acetamidine + L-glutamate + ADP + phosphate + H(+) [RHEA:17129]
Step 1 of 2: phosphoribosylformylglycinamidine synthase (EC 6.3.5.3); glutaminase (EC 3.5.1.2). Genes: purQ (C0216_29685, A0A344U818)
  N(2)-formyl-N(1)-(5-phospho-beta-D-ribosyl)glycinamide + L-glutamine + ATP + H2O = 2-formamido-N(1)-(5-O-phospho-beta-D-ribosyl)acetamidine + L-glutamate + ADP + phosphate + H(+) [RHEA:17129]
  L-glutamine + H2O = L-glutamate + NH4(+) [RHEA:15889]
Step 2 of 2: phosphoribosylformylglycinamidine cyclo-ligase (EC 6.3.3.1). Genes: purM (C0216_29660, A0A344U814)
  2-formamido-N(1)-(5-O-phospho-beta-D-ribosyl)acetamidine + ATP = 5-amino-1-(5-phospho-beta-D-ribosyl)imidazole + ADP + phosphate + H(+) [RHEA:23032]

Sub-pathway: 5-amino-1-(5-phospho-D-ribosyl)imidazole-4-carboxylate from 5-amino-1-(5-phospho-D-ribosyl)imidazole (N5-CAIR route)
Step 1 of 2: 5-(carboxyamino)imidazole ribonucleotide synthase (EC 6.3.4.18). Genes: purK (C0216_27190, A0A344U6W6)
  5-amino-1-(5-phospho-beta-D-ribosyl)imidazole + hydrogencarbonate + ATP = 5-carboxyamino-1-(5-phospho-D-ribosyl)imidazole + ADP + phosphate + 2 H(+) [RHEA:19317]
Step 2 of 2: 5-(carboxyamino)imidazole ribonucleotide mutase (EC 5.4.99.18). Genes: purE (C0216_27185, A0A344U6W5)
  5-carboxyamino-1-(5-phospho-D-ribosyl)imidazole + H(+) = 5-amino-1-(5-phospho-D-ribosyl)imidazole-4-carboxylate [RHEA:13193]

Sub-pathway: 5-amino-1-(5-phospho-D-ribosyl)imidazole-4-carboxamide from 5-amino-1-(5-phospho-D-ribosyl)imidazole-4-carboxylate
Step 1 of 2: phosphoribosylaminoimidazolesuccinocarboxamide synthase (EC 6.3.2.6). Genes: purC (C0216_29725, A0A344U823)
  5-amino-1-(5-phospho-D-ribosyl)imidazole-4-carboxylate + L-aspartate + ATP = (2S)-2-[5-amino-1-(5-phospho-beta-D-ribosyl)imidazole-4-carboxamido]succinate + ADP + phosphate + 2 H(+) [RHEA:22628]
Step 2 of 2: adenylosuccinate lyase (EC 4.3.2.2). Genes: C0216_19720 (A0A344U3A9)
  (2S)-2-[5-amino-1-(5-phospho-beta-D-ribosyl)imidazole-4-carboxamido]succinate = 5-amino-1-(5-phospho-beta-D-ribosyl)imidazole-4-carboxamide + fumarate [RHEA:23920]
  N(6)-(1,2-dicarboxyethyl)-AMP = fumarate + AMP [RHEA:16853]

Sub-pathway: formate from 10-formyl-5,6,7,8-tetrahydrofolate
Step 1 of 1: formyltetrahydrofolate deformylase (EC 3.5.1.10). Genes: purU (C0216_28375, A0A344U7F5)
  (6R)-10-formyltetrahydrofolate + H2O = (6S)-5,6,7,8-tetrahydrofolate + formate + H(+) [RHEA:19833]
